# Fluorobenzoate degradation - Umezawaea sp. Da 62-37
KEGG pathway ume00364
Organism: Umezawaea sp. Da 62-37 (Prokaryotes > Bacteria > Actinomycetota > Umezawaea)
Projected from a reference pathway through KEGG orthologs, so not all of it need apply to this organism.
Class: Metabolism > Xenobiotics biodegradation and metabolism

Reactions
  Bromoxynil => 3,5-Dibromo-4-hydroxybenzamide. Bromoxynil + H2O <=> 3,5-Dibromo-4-hydroxybenzamide (R07780, EC 4.2.1.84). Catalysed by nitrile hydratase subunit alpha: nthA (RM788_09775).
  3-Fluorocatechol => 2-Fluoro-cis,cis-muconate. 3-Fluorocatechol + Oxygen <=> 2-Fluoro-cis,cis-muconate (R08114, EC 1.13.11.1). Catalysed by catechol 1,2-dioxygenase: RM788_46705.
  4-Fluorocatechol => 3-Fluoro-cis,cis-muconate. 4-Fluorocatechol + Oxygen <=> 3-Fluoro-cis,cis-muconate (R08115, EC 1.13.11.1). Catalysed by catechol 1,2-dioxygenase: RM788_46705.
